Organism: Otolemur garnettii. Proteins placed by automatic annotation (unreviewed entries).

Sub-pathway: (S)-3-hydroxy-3-methylglutaryl-CoA from 3-isovaleryl-CoA
Step 1 of 3: isovaleryl-CoA dehydrogenase (EC 1.3.8.4); short-chain acyl-CoA dehydrogenase (EC 1.3.8.1). Genes: IVD (H0X1C4)
  3-methylbutanoyl-CoA + oxidized [electron-transfer flavoprotein] + H(+) = 3-methylbut-2-enoyl-CoA + reduced [electron-transfer flavoprotein] [RHEA:12276]
  pentanoyl-CoA + oxidized [electron-transfer flavoprotein] + H(+) = (2E)-pentenoyl-CoA + reduced [electron-transfer flavoprotein] [RHEA:43456]
  butanoyl-CoA + oxidized [electron-transfer flavoprotein] + H(+) = (2E)-butenoyl-CoA + reduced [electron-transfer flavoprotein] [RHEA:24004]
  hexanoyl-CoA + oxidized [electron-transfer flavoprotein] + H(+) = (2E)-hexenoyl-CoA + reduced [electron-transfer flavoprotein] [RHEA:43464]
Step 2 of 3: methylcrotonoyl-CoA carboxylase (EC 6.4.1.4). Genes: ENSOGAG00000009017.2 (H0WZQ4)
  3-methylbut-2-enoyl-CoA + hydrogencarbonate + ATP = 3-methyl-(2E)-glutaconyl-CoA + ADP + phosphate + H(+) [RHEA:13589]

Pathway: L-leucine degradation (amino-acid degradation) in Otolemur garnettii.
